Fatty acids biosynthesis in Microvirga ossetica V53m

Genome GCF_002741015.1 (Alphaproteobacteria); 15 of 15 orthologous groups present.

- AccA, Acetyl-CoA carboxylase alpha subunit (COG0825; EC 6.4.1.2): BB934_RS15020 (WP_099510348.1, 317 aa)
- AccB, Biotin carboxyl carrier protein (COG0511): BB934_RS01675 (WP_099508085.1, 153 aa), BB934_RS32355 (WP_099513947.1, 137 aa), BB934_RS32375 (WP_099514308.1, 152 aa)
- AccC, Biotin carboxylase (COG0439; EC 6.3.4.14): BB934_RS01680 (WP_099508086.1, 454 aa)
- AccD, Acetyl-CoA carboxylase beta subunit (COG0777; EC 6.4.1.2): BB934_RS11460 (WP_099509746.1, 301 aa), BB934_RS39320 (WP_099515110.1, 315 aa)
- FabD, Malonyl CoA-acyl carrier protein transacylase (COG0331; EC 2.3.1.39): BB934_RS22930 (WP_099511759.1, 315 aa)
- FabH, 3-oxoacyl-[acyl-carrier-protein] synthase III (COG0332; EC 2.3.1.41;EC 2.3.1.180): BB934_RS27305 (WP_099512480.1, 325 aa)
- FabG, 3-oxoacyl-[acyl-carrier-protein] reductase (COG1028; EC 1.1.1.100): BB934_RS02205 (WP_099508171.1, 267 aa), BB934_RS02210 (WP_099508172.1, 266 aa), BB934_RS02600 (WP_099508232.1, 260 aa), BB934_RS02645 (WP_099508240.1, 252 aa), BB934_RS02720 (WP_099508255.1, 269 aa), BB934_RS05150 (WP_099508670.1, 286 aa), BB934_RS05635 (WP_099512644.1, 240 aa), BB934_RS05770 (WP_099508777.1, 283 aa), BB934_RS06215 (WP_099508854.1, 253 aa), BB934_RS06375 (WP_099508881.1, 257 aa), BB934_RS07795 (WP_099509120.1, 273 aa), BB934_RS09395 (WP_099509394.1, 247 aa), BB934_RS09950 (WP_099509483.1, 275 aa), BB934_RS10160 (WP_099509522.1, 258 aa), BB934_RS10185 (WP_099509527.1, 253 aa), BB934_RS10335 (WP_157934117.1, 274 aa), BB934_RS11190 (WP_099509701.1, 250 aa), BB934_RS13455 (WP_099510091.1, 248 aa), BB934_RS13515 (WP_099510099.1, 261 aa), BB934_RS15045 (WP_099510352.1, 248 aa), BB934_RS15050 (WP_099510353.1, 241 aa), BB934_RS15340 (WP_099510403.1, 259 aa), BB934_RS16355 (WP_099510588.1, 268 aa), BB934_RS16735 (WP_099510656.1, 253 aa), BB934_RS16760 (WP_099510661.1, 267 aa), BB934_RS16895 (WP_099510684.1, 265 aa), BB934_RS17135 (WP_099510720.1, 258 aa), BB934_RS17450 (WP_099510773.1, 262 aa), BB934_RS18465 (WP_099510942.1, 251 aa), BB934_RS19430 (WP_099511102.1, 291 aa), BB934_RS19770 (WP_237050024.1, 701 aa), BB934_RS19930 (WP_099511181.1, 252 aa), BB934_RS20255 (WP_173909478.1, 253 aa), BB934_RS22790 (WP_099511714.1, 249 aa), BB934_RS22935 (WP_099511761.1, 245 aa), BB934_RS23790 (WP_099513184.1, 252 aa), BB934_RS24710 (WP_099512050.1, 265 aa), BB934_RS25370 (WP_099512164.1, 251 aa), BB934_RS29070 (WP_099513429.1, 227 aa), BB934_RS29075 (WP_099513430.1, 260 aa), BB934_RS29370 (WP_099513474.1, 254 aa), BB934_RS30920 (WP_099513719.1, 249 aa), BB934_RS31795 (WP_099513858.1, 278 aa), BB934_RS32050 (WP_099513897.1, 255 aa), BB934_RS32320 (WP_099513940.1, 254 aa), BB934_RS32480 (WP_099513967.1, 290 aa), BB934_RS34905 (WP_099514399.1, 250 aa), BB934_RS35235 (WP_099514448.1, 276 aa), BB934_RS35775 (WP_099514534.1, 270 aa), BB934_RS36645 (WP_099514662.1, 251 aa), BB934_RS36855 (WP_099514694.1, 254 aa), BB934_RS37080 (WP_099514726.1, 261 aa), BB934_RS37185 (WP_157934559.1, 188 aa), BB934_RS37355 (WP_099514773.1, 271 aa), BB934_RS37365 (WP_099514775.1, 278 aa), BB934_RS37405 (WP_099514879.1, 261 aa), BB934_RS38605 (WP_099514995.1, 256 aa), BB934_RS38840 (WP_099515037.1, 253 aa), BB934_RS40690 (WP_099515302.1, 261 aa), BB934_RS41010 (WP_099515344.1, 263 aa), BB934_RS41895 (WP_099515473.1, 255 aa), BB934_RS42290 (WP_099515522.1, 260 aa), BB934_RS42350 (WP_099515532.1, 253 aa), BB934_RS42465 (WP_099515549.1, 255 aa), BB934_RS43400 (WP_099515773.1, 258 aa), BB934_RS43845 (WP_237050889.1, 282 aa), BB934_RS44425 (WP_099515915.1, 114 aa), BB934_RS44435 (WP_157934715.1, 148 aa), BB934_RS48605 (WP_237050481.1, 258 aa)
- FabA, 3-hydroxymyristoyl/3-hydroxydecanoyl-[acyl carrier protein] dehydratase (COG0764; EC 4.2.1.59): BB934_RS12585 (WP_173909449.1, 173 aa), BB934_RS13440 (WP_099510088.1, 153 aa), BB934_RS27505 (WP_099512515.1, 154 aa)
- FabI, Enoyl-[acyl-carrier-protein] reductase (COG0623; EC 1.3.1.9): BB934_RS05615 (WP_099508750.1, 274 aa), BB934_RS12595 (WP_099512804.1, 276 aa), BB934_RS24540 (WP_099512024.1, 268 aa)
- FabB, 3-oxoacyl-[acyl-carrier-protein] synthase (COG0304; EC 2.3.1.41): BB934_RS12590 (WP_099509935.1, 407 aa), BB934_RS13445 (WP_099510089.1, 374 aa), BB934_RS13450 (WP_099510090.1, 424 aa), BB934_RS22945 (WP_099511762.1, 420 aa)
- PaaJ, Acetyl-CoA acetyltransferase (COG0183; EC 2.3.1.9): BB934_RS00305 (WP_099507817.1, 401 aa), BB934_RS07745 (WP_099509111.1, 402 aa), BB934_RS14385 (WP_099510236.1, 388 aa), BB934_RS15055 (WP_099510354.1, 392 aa), BB934_RS23975 (WP_099511938.1, 400 aa), BB934_RS31865 (WP_099513868.1, 396 aa), BB934_RS33435 (WP_099514107.1, 390 aa), BB934_RS37370 (WP_099514776.1, 400 aa), BB934_RS37490 (WP_099514793.1, 374 aa)
- FadB, 3-hydroxyacyl-CoA dehydrogenase (COG1250; EC 1.1.1.35): BB934_RS07740 (WP_099509110.1, 735 aa), BB934_RS09590 (WP_099509424.1, 293 aa), BB934_RS15795 (WP_099510485.1, 695 aa), BB934_RS24000 (WP_237050366.1, 571 aa), BB934_RS37485 (WP_099514792.1, 764 aa), BB934_RS42630 (WP_099515578.1, 306 aa), BB934_RS43375 (WP_099515768.1, 310 aa)
- CaiD, Enoyl-CoA hydratase/carnithine racemase (COG1024; EC 4.2.1.17;EC 4.2.1.149): BB934_RS04280 (WP_099508516.1, 263 aa), BB934_RS07740 (WP_099509110.1, 735 aa), BB934_RS11585 (WP_099509769.1, 257 aa), BB934_RS15795 (WP_099510485.1, 695 aa), BB934_RS15855 (WP_099510497.1, 263 aa), BB934_RS19030 (WP_099511037.1, 266 aa), BB934_RS20265 (WP_099511241.1, 278 aa), BB934_RS23945 (WP_099511932.1, 271 aa), BB934_RS23950 (WP_237050073.1, 263 aa), BB934_RS24000 (WP_237050366.1, 571 aa), BB934_RS24020 (WP_099511945.1, 265 aa), BB934_RS27225 (WP_099513251.1, 350 aa), BB934_RS31905 (WP_099513874.1, 290 aa), BB934_RS37400 (WP_099514781.1, 258 aa), BB934_RS37435 (WP_099514784.1, 254 aa), BB934_RS37485 (WP_099514792.1, 764 aa), BB934_RS41930 (WP_099515478.1, 258 aa), BB934_RS42370 (WP_099515536.1, 256 aa)
- CaiA, Acyl-CoA dehydrogenase (COG1960; EC 1.3.99.-): BB934_RS00625 (WP_162299129.1, 389 aa), BB934_RS05775 (WP_099508778.1, 592 aa), BB934_RS07755 (WP_099509113.1, 597 aa), BB934_RS08670 (WP_099509271.1, 381 aa), BB934_RS10555 (WP_210422144.1, 401 aa), BB934_RS10840 (WP_099509639.1, 383 aa), BB934_RS19885 (WP_099511172.1, 437 aa), BB934_RS20270 (WP_099511242.1, 402 aa), BB934_RS21425 (WP_099513101.1, 390 aa), BB934_RS23110 (WP_099511787.1, 383 aa), BB934_RS23955 (WP_099511934.1, 386 aa), BB934_RS26880 (WP_099512410.1, 545 aa), BB934_RS37345 (WP_099514771.1, 389 aa), BB934_RS37350 (WP_099514772.1, 369 aa), BB934_RS37480 (WP_099514791.1, 586 aa)
- AcpP, Acyl carrier protein (COG0236): BB934_RS13435 (WP_099510087.1, 93 aa), BB934_RS22940 (WP_009764365.1, 78 aa), BB934_RS48820 (WP_210422140.1, 138 aa)
